Carbohydrate-active enzymes of one genome, by CAZy family (locus or protein name [GenBank protein]).
Glycoside Hydrolases (GH) in 43 proteins; GlycosylTransferases (GT) in 37 proteins; Carbohydrate Esterases (CE) in 5 proteins; Carbohydrate-Binding Modules (CBM) in 7 proteins

GH1
  ACNQFG_15660 [XRD98946.1]
  ACNQFG_05100 [XRD99884.1]
  ACNQFG_15690 [XRD98952.1]
  ACNQFG_15600 [XRD98935.1]
GH2
  ACNQFG_04100 [XRD99704.1]
  ACNQFG_00440 (UidA) [XRD99038.1]
  ACNQFG_05015 [XRD99869.1]
  ACNQFG_13255 [XRD98510.1]
  ACNQFG_13910 [XRD98630.1]
  ACNQFG_02495 [XRD99403.1]
GH3
  ACNQFG_03915 [XRD99671.1]
  ACNQFG_03920 [XRD99672.1]
  ACNQFG_09745 [XRD97865.1]
  ACNQFG_02515 [XRD99407.1]
GH13
  ACNQFG_05265 [XRD99913.1]
  ACNQFG_05945 [XRE00039.1]
  ACNQFG_06885 [XRE00201.1]
  ACNQFG_08590 [XRD97657.1]
  ACNQFG_05895 (TreC) [XRE00029.1]
GH23
  ACNQFG_03190 [XRD99538.1]
  ACNQFG_10140 [XRD97936.1]
  ACNQFG_12000 [XRD98285.1]
GH25
  ACNQFG_00750 [XRD99095.1]
  ACNQFG_11090 [XRD98113.1]
  ACNQFG_04465 [XRD99767.1]
GH28
  ACNQFG_05970 [XRE00044.1]
  ACNQFG_00305 [XRD99013.1]
GH31
  ACNQFG_05940 [XRE00038.1]
  ACNQFG_11535 [XRD98200.1]
GH32
  ACNQFG_05225 [XRD99905.1]
GH77
  ACNQFG_13170 (MalQ) [XRD98493.1]
  ACNQFG_04045 (MalQ) [XRD99694.1]
GH79
  ACNQFG_15420 [XRD98901.1]
GH94
  ACNQFG_00115 [XRD98977.1]
GH105
  ACNQFG_00300 [XRD99012.1]
GH112
  ACNQFG_07370 (GnpA) [XRE00284.1]
GH113
  ACNQFG_05670 [XRD99986.1]
GH130
  ACNQFG_05635 [XRD99979.1]
  ACNQFG_05625 [XRD99977.1]
GH190
  ACNQFG_06715 [XRE00173.1]
GT1
  ACNQFG_10275 (fragment) [XRD97957.1]
  ACNQFG_15595 [XRD98934.1]
  ACNQFG_10270 (PssD) (fragment) [XRD97956.1]
  ACNQFG_15665 [XRD98947.1]
GT2
  ACNQFG_08720 [XRD97681.1]
  ACNQFG_05505 [XRD99961.1]
  ACNQFG_14540 [XRD98735.1]
  ACNQFG_01595 [XRD99249.1]
  ACNQFG_00985 [XRD99138.1]
  ACNQFG_08335 [XRD97610.1]
  ACNQFG_14910 [XRD98803.1]
  ACNQFG_10290 (fragment) [XRD97960.1]
  ACNQFG_07875 [XRD97524.1]
  ACNQFG_15370 [XRD98892.1]
  ACNQFG_14735 [XRD98769.1]
GT2+GT2
  ACNQFG_08330 [XRD97609.1]
GT4
  ACNQFG_00160 [XRD98986.1]
  ACNQFG_08725 (fragment) [XRD97682.1]
  ACNQFG_07945 [XRD97538.1]
  ACNQFG_15535 [XRD98923.1]
  ACNQFG_00975 [XRD99136.1]
  ACNQFG_07935 [XRD97536.1]
  ACNQFG_07925 (fragment) [XRD97534.1]
  ACNQFG_14570 [XRD98741.1]
GT5
  ACNQFG_00725 [XRD99090.1]
GT14
  ACNQFG_10280 (fragment) [XRD97958.1]
GT26
  ACNQFG_14575 [XRD98742.1]
GT28
  ACNQFG_05065 (MurG) [XRD99878.1]
GT32
  ACNQFG_14560 [XRD98739.1]
  ACNQFG_04555 [XRD99784.1]
GT35
  ACNQFG_08595 [XRD97658.1]
GT51
  ACNQFG_09580 [XRD97833.1]
  ACNQFG_15100 [XRD98841.1]
GT119
  ACNQFG_15145 [XRD98850.1]
  ACNQFG_05060 [XRD99877.1]
  ACNQFG_07400 [XRE00289.1]
GTnc
  ACNQFG_07930 [XRD97535.1]
CE2
  ACNQFG_05665 [XRD99985.1]
CE4
  ACNQFG_10155 [XRD97939.1]
CE8
  ACNQFG_04580 [XRD99789.1]
CE9
  ACNQFG_01950 (NagA) [XRD99313.1]
CE17
  ACNQFG_05675 [XRD99987.1]
CBM13
  ACNQFG_09245 [XRD97777.1]
  ACNQFG_04480 [XRD99769.1]
CBM48+GH13
  ACNQFG_06880 (GlgB) [XRE00200.1]
  ACNQFG_00740 (GlgB) [XRD99093.1]
  ACNQFG_01555 (PulA) [XRD99242.1]
CBM50
  ACNQFG_08775 [XRD97690.1]
  ACNQFG_03370 [XRD99574.1]

Together, these records describe Faecalibacterium prausnitzii 2.